L-valine biosynthesis in Arthrobacter crystallopoietes BAB-32

Class: Amino-acid biosynthesis. Proteins placed by automatic annotation (unreviewed entries).

Sub-pathway: L-valine from pyruvate
Step 1 of 4: acetolactate synthase (EC 2.2.1.6). Genes: ilvH (D477_010129, N1UVD0), D477_010124 (N1UZ72)
  2 pyruvate + H(+) = (2S)-2-acetolactate + CO2 [RHEA:25249]
Step 3 of 4: dihydroxy-acid dehydratase (EC 4.2.1.9). Genes: ilvD (D477_010119, N1V2Y3)
  (2R,3R)-2,3-dihydroxy-3-methylpentanoate = (S)-3-methyl-2-oxopentanoate + H2O [RHEA:27694]
  (2R)-2,3-dihydroxy-3-methylbutanoate = 3-methyl-2-oxobutanoate + H2O [RHEA:24809]
Step 4 of 4: branched-chain-amino-acid transaminase (EC 2.6.1.42). Genes: D477_014658 (N1UWP5)
  L-isoleucine + 2-oxoglutarate = (S)-3-methyl-2-oxopentanoate + L-glutamate [RHEA:24801]
  L-leucine + 2-oxoglutarate = 4-methyl-2-oxopentanoate + L-glutamate [RHEA:18321]
  L-valine + 2-oxoglutarate = 3-methyl-2-oxobutanoate + L-glutamate [RHEA:24813]
